EMBL GEMs Insolitispirillum peregrinum DSM 11589: Fatty acid activation
Organism: Insolitispirillum peregrinum DSM 11589
3 reactions and 4 genes.
The model file names no subsystems; reactions are grouped by the subsystem or pathway that their identifiers have in BiGG, VMH, KEGG or MetaCyc, so a group may be only a fragment of its pathway.

reaction | equation | compartment | EC | gene rule | PMID
FACOAL160: Fatty acid  CoA ligase  hexadecanoate | ATP + CoA + Hexadecanoate (n-C16:0) => AMP + Palmitoyl-CoA (n-C16:0CoA) + Diphosphate | cytosol | 6.2.1.3 | WP_076399673.1 or WP_076400436.1 or WP_084194488.1 or WP_084194497.1 | -
FACOAL161: Fatty acid  CoA ligase  hexadecenoate | ATP + CoA + Hexadecenoate (n-C16:1) => AMP + Hexadecenoyl-CoA (n-C16:1CoA) + Diphosphate | cytosol | - | WP_076399673.1 or WP_076400436.1 or WP_084194488.1 | -
FACOAL181: Fatty acid  CoA ligase  octadecenoate | ATP + CoA + Octadecenoate (n-C18:1) => AMP + Octadecenoyl-CoA (n-C18:1CoA) + Diphosphate | cytosol | - | WP_076399673.1 or WP_076400436.1 or WP_084194488.1 | -